Organism: Candidozyma pseudohaemuli. Proteins placed by automatic annotation (unreviewed entries).

Sub-pathway: UMP from uridine
Step 1 of 1: uridine/cytidine kinase (EC 2.7.1.48). Genes: C7M61_001181 (A0A2P7YZY2)
  uridine + ATP = UMP + ADP + H(+) [RHEA:16825]
  cytidine + ATP = CMP + ADP + H(+) [RHEA:24674]

Pathway: UMP biosynthesis via salvage pathway (pyrimidine metabolism) in Candidozyma pseudohaemuli.
